A KEGG organism pathway
Organism: Franconibacter pulveris (Prokaryotes > Bacteria > Enterobacteria > Franconibacter)
Derived from the reference map by orthology, which does not show that the pathway is active here.

## Reaction sequence 1
Step 1: D-Glucose 1-phosphate => dTDP-glucose. dTTP + D-Glucose 1-phosphate <=> Diphosphate + dTDP-glucose (R02328, EC 2.7.7.24). Catalysed by glucose-1-phosphate thymidylyltransferase: rfbA (ACBV55_15085).
Step 2: dTDP-glucose => dTDP-4-oxo-6-deoxy-D-glucose. dTDP-glucose <=> dTDP-4-oxo-6-deoxy-D-glucose + H2O (R06513, EC 4.2.1.46). Catalysed by dTDP-glucose 4,6-dehydratase: rfbB (ACBV55_15095).
Step 3: dTDP-4-oxo-6-deoxy-D-glucose <=> dTDP-4-dehydro-beta-L-rhamnose (R06514, EC 5.1.3.13). Catalysed by dTDP-4-dehydrorhamnose 3,5-epimerase: rfbC (ACBV55_15080).
Step 4: dTDP-4-dehydro-beta-L-rhamnose => dTDP-L-rhamnose. dTDP-L-rhamnose + NADP+ <=> dTDP-4-dehydro-beta-L-rhamnose + NADPH + H+ (R02777, EC 1.1.1.133). Catalysed by dTDP-4-dehydrorhamnose reductase: rfbD (ACBV55_15090).

Name of this pathway: Polyketide sugar unit biosynthesis - Franconibacter pulveris
KEGG pathway fpul00523
Class: Metabolism > Metabolism of terpenoids and polyketides

## Modules complete in this genome
  dTDP-L-Rha biosynthesis, Glc-1P => dTDP-L-Rha (M00793)
